# Glycerophospholipid metabolism - Fluviicola taffensis
KEGG pathway fte00564
Organism: Fluviicola taffensis (Prokaryotes > Bacteria > Bacteroidota > Fluviicola)
The steps and any description are KEGG's general ones. This genome's genes are matched to them by orthology.
Class: Metabolism > Lipid metabolism

[Phosphatidylethanolamine (PE) biosynthesis, PA => PS => PE (module M00093, complete in this genome)]
1) Phosphatidate => CDP-diacylglycerol. CTP + Phosphatidate <=> Diphosphate + CDP-diacylglycerol (R01799, EC 2.7.7.41). Catalysed by phosphatidate cytidylyltransferase: Fluta_2662.
2) CDP-diacylglycerol => Phosphatidylserine. CDP-diacylglycerol + L-Serine <=> CMP + Phosphatidylserine (R01800, EC 2.7.8.8). Catalysed by CDP-diacylglycerol---serine O-phosphatidyltransferase: Fluta_2461.
3) Phosphatidylserine => Phosphatidylethanolamine. Phosphatidylserine <=> Phosphatidylethanolamine + CO2 (R02055, EC 4.1.1.65). Catalysed by phosphatidylserine decarboxylase: Fluta_2661.

[Further reactions]
* 1,2-Diacyl-sn-glycerol => Phosphatidate. ATP + 1,2-Diacyl-sn-glycerol <=> ADP + Phosphatidate (R02240, EC 2.7.1.107). Catalysed by diacylglycerol kinase (ATP): Fluta_2376.
* sn-Glycero-3-phosphocholine => sn-Glycerol 3-phosphate + Choline. sn-Glycero-3-phosphocholine + H2O <=> Choline + sn-Glycerol 3-phosphate (R01030, EC 3.1.4.46). Catalysed by glycerophosphoryl diester phosphodiesterase: Fluta_3285.
* sn-Glycerol 3-phosphate <=> Glycerone phosphate. sn-Glycerol 3-phosphate + NAD+ <=> Glycerone phosphate + NADH + H+ (R00842, EC 1.1.1.94). Catalysed by glycerol-3-phosphate dehydrogenase (NAD(P)+): Fluta_1228.
* 1-Acyl-sn-glycerol 3-phosphate => Phosphatidate. Phosphatidate + CoA <=> 1-Acyl-sn-glycerol 3-phosphate + Acyl-CoA (R02241, EC 2.3.1.51). Catalysed by 1-acyl-sn-glycerol-3-phosphate acyltransferase: Fluta_1473.
* sn-Glycerol 3-phosphate <=> Glycerone phosphate. sn-Glycerol 3-phosphate + NADP+ <=> Glycerone phosphate + NADPH + H+ (R00844, EC 1.1.1.94). Catalysed by glycerol-3-phosphate dehydrogenase (NAD(P)+): Fluta_1228.
* sn-Glycerol 3-phosphate => 1-Acyl-sn-glycerol 3-phosphate. Acyl phosphate + sn-Glycerol 3-phosphate <=> 1-Acyl-sn-glycerol 3-phosphate + Orthophosphate (R12241, EC 2.3.1.275). Catalysed by acyl phosphate:glycerol-3-phosphate acyltransferase: Fluta_3172.
* sn-Glycero-3-phosphoethanolamine => Ethanolamine + sn-Glycerol 3-phosphate. sn-Glycero-3-phosphoethanolamine + H2O <=> Ethanolamine + sn-Glycerol 3-phosphate (R01470, EC 3.1.4.46). Catalysed by glycerophosphoryl diester phosphodiesterase: Fluta_3285.

[Modules complete in this genome]
* Phosphatidylethanolamine (PE) biosynthesis, PA => PS => PE (M00093)
